Thiamine biosynthesis in Chroococcidiopsis thermalis PCC 7203

Genome GCF_000317125.1 (Cyanobacteriota); 7 of 11 orthologous groups present.

- ThiC, 4-amino-2-methyl-5-hydroxymethylpyrimidine (HMP) synthase ThiC (COG0422; EC 4.1.99.17): CHRO_RS12800 (WP_015154628.1, 456 aa)
- ThiD, Hydroxymethylpyrimidine/phosphomethylpyrimidine kinase (COG0351; EC 2.7.1.49;EC 2.7.4.7): CHRO_RS13900 (WP_041462477.1, 283 aa)
- ThiS, Sulfur carrier protein ThiS (COG2104): CHRO_RS09705 (WP_015154028.1, 77 aa)
- ThiE, Thiamine monophosphate synthase (COG0352; EC 2.5.1.3): CHRO_RS09710 (WP_015154029.1, 343 aa)
- ThiG, Thiazole synthase ThiGH, ThiG subunit (COG2022; EC 2.8.1.10): CHRO_RS34490 (WP_015156127.1, 695 aa)
- ThiH, 2-iminoacetate synthase ThiH (COG1060; EC 4.1.99.19): CHRO_RS09535 (WP_015153992.1, 378 aa), CHRO_RS21215 (WP_015156272.1, 318 aa)
- ThiL, Thiamine monophosphate kinase (COG0611; EC 2.7.4.16): CHRO_RS23120 (WP_015156648.1, 347 aa)
Not found in this genome: ThiI (COG0301), ThiM (COG2145), ThiN (COG1564), ThiR (COG1992)
